Organism: Saccharothrix australiensis. Proteins placed by automatic annotation (unreviewed entries).

Member: UDP-glucose--hexose-1-phosphate uridylyltransferase (EC 2.7.7.12). Genes: C8E97_0965 (A0A495VVD7)
  alpha-D-galactose 1-phosphate + UDP-alpha-D-glucose = alpha-D-glucose 1-phosphate + UDP-alpha-D-galactose [RHEA:13989]
Member: UDP-glucose 4-epimerase (EC 5.1.3.2). Genes: C8E97_1941 (A0A495VVC6)
  UDP-alpha-D-glucose = UDP-alpha-D-galactose [RHEA:22168]

Pathway: galactose metabolism (carbohydrate metabolism) in Saccharothrix australiensis.
